Organism: Canis lupus familiaris
Source: Rat Genome Database Pathway Ontology annotations
Evidence codes: ISO sequence orthology

Genes annotated directly (24):
- CCL2 (C-C motif chemokine ligand 2): ISO PMID:14693680
- EGLN1 (egl-9 family hypoxia inducible factor 1): ISO PMID:14597660
- EGLN2 (egl-9 family hypoxia inducible factor 2): ISO PMID:12876291; ISO PMID:14597660
- EGLN3 (egl-9 family hypoxia inducible factor 3): ISO PMID:14597660
- FLT1 (fms related receptor tyrosine kinase 1): ISO from PID; ISO PMID:15785231; ISO PMID:16633338
- FLT4 (fms related receptor tyrosine kinase 4): ISO from PID; ISO PMID:11683876; ISO PMID:15563310; 1 more
- FYN (FYN proto-oncogene, Src family tyrosine kinase): ISO from PID; ISO PMID:17658244
- HIF1A (hypoxia inducible factor 1 subunit alpha): ISO PMID:15563310; ISO PMID:18614764
- KDR (kinase insert domain receptor): ISO from PID; ISO PMID:15563310; ISO PMID:15785231; 1 more
- NCK1 (NCK adaptor protein 1): ISO from PID; ISO PMID:17658244
- NRP1 (neuropilin 1): ISO from PID; ISO PMID:15563310
- PGF (placental growth factor): ISO PMID:16633338; ISO PMID:7706320
- PLCG1 (phospholipase C gamma 1): ISO from PID; ISO PMID:17658244
- PRKCA (protein kinase C alpha): ISO from PID; ISO PMID:17658244
- PRKCB (protein kinase C beta): ISO PMID:17658244
- PRKCD (protein kinase C delta): ISO from PID; ISO PMID:15541367
- PRKCZ (protein kinase C zeta): ISO PMID:17658244
- PTK2 (protein tyrosine kinase 2): ISO PMID:17658244
- SH2D2A (SH2 domain containing 2A): ISO from PID; ISO PMID:17658244
- SHB (SH2 domain containing adaptor protein B): ISO from PID; ISO PMID:17658244
- VEGFA: ISO PMID:12181492; ISO PMID:15563310
- VEGFB: ISO PMID:16633338
- VEGFC: ISO from PID; ISO PMID:11683876; ISO PMID:15563310
- VEGFD: ISO from PID; ISO PMID:11683876; ISO PMID:15563310

Genes annotated directly: ISO from PID (60):
AKAP1, AKT1, ARF1, BRAF, CALM1, CALM2, CALM3, CAMKK2, CAV1, CBL, CDH5, CTNNA1, CTNNB1, DNM2, FBXW11, FES, GAB1, GRB10, GRB2, HGS, HSP90AA1, HSP90AB1, IQGAP1, ITGAV, ITGB3,
LOC403934, MAP2K1, MAP2K2, MAP2K3, MAP2K6, MAPK1, MAPK11, MAPK14, MAPK3, MAPKAPK2, MYOF, NCK2, NEDD4, NOS3, NRP2, PAK2, PDPK1, PIK3CA, PIK3R1, PRKAA1, PRKAA2, PRKAB1, PRKACA, PRKAG1, PTK2B,
PTPN11, PTPN6, PTPRJ, PXN, RAF1, RHOA, ROCK1, SRC, VCL, VTN

Pathway: vascular endothelial growth factor signaling pathway
The VEGF family plays key roles in angiogenesis and lymphangiogenesis. Through their receptors, VEGFs can initiate a diverse and complex network of signaling cascades. Deregulation of VEGF-mediated pathways, mostly through upregulation of VEGF expression, has been implicated in a number of conditions, primarily cancer.
Identifier: PW:0000243
Parent terms: is a growth factor signaling pathway; part of cardiovascular system homeostasis pathway
Child terms with annotated genes: altered vascular endothelial growth factor signaling pathway (3)
